Carbohydrate-active enzymes of one genome, by CAZy family (locus or protein name [GenBank protein]).
Glycoside Hydrolases (GH) in 102 proteins; GlycosylTransferases (GT) in 231 proteins; Carbohydrate Esterases (CE) in 6 proteins; Auxiliary Activitys (AA) in 38 proteins; Carbohydrate-Binding Modules (CBM) in 59 proteins

GH2
  XBPINMAXI_21015 [CAN8136646.1]
  XBPINMAXI_15256 [CAN8129792.1]
GH3
  XBPINMAXI_05651 [CAN8117940.1]
  XBPINMAXI_06539 (fragment) [CAN8119042.1]
  XBPINMAXI_05650 [CAN8117939.1]
GH5
  XBPINMAXI_22036 [CAN8137874.1]
  XBPINMAXI_11020 [CAN8124636.1]
  XBPINMAXI_11021 [CAN8124637.1]
GH9
  XBPINMAXI_21674 [CAN8137442.1]
  XBPINMAXI_13504 [CAN8127686.1]
  XBPINMAXI_21704 [CAN8137475.1]
  XBPINMAXI_13505 [CAN8127687.1]
GH10
  XBPINMAXI_17494 (fragment) [CAN8132452.1]
  XBPINMAXI_07364 [CAN8120056.1]
GH13
  XBPINMAXI_13230 [CAN8127357.1]
  XBPINMAXI_14340 [CAN8128718.1]
  XBPINMAXI_13158 [CAN8127273.1]
  XBPINMAXI_11346 [CAN8125042.1]
  XBPINMAXI_12029 [CAN8125869.1]
GH16
  XBPINMAXI_11811 [CAN8125614.1]
  XBPINMAXI_17058 [CAN8131933.1]
GH18
  XBPINMAXI_16024 [CAN8130685.1]
  XBPINMAXI_12865 [CAN8126918.1]
  XBPINMAXI_13357 [CAN8127507.1]
  XBPINMAXI_18901 [CAN8134157.1]
  XBPINMAXI_13356 [CAN8127506.1]
GH18+CBM14
  XBPINMAXI_11904 [CAN8125720.1]
GH20
  XBPINMAXI_12034 [CAN8125874.1]
  XBPINMAXI_09714 [CAN8123071.1]
  XBPINMAXI_08142 [CAN8121047.1]
  XBPINMAXI_16614 [CAN8131390.1]
  XBPINMAXI_06554 [CAN8119061.1]
  XBPINMAXI_16401 [CAN8131137.1]
  XBPINMAXI_06756 [CAN8119306.1]
GH20+GH20
  XBPINMAXI_09699 [CAN8123051.1]
  XBPINMAXI_09716 [CAN8123073.1]
GH22
  XBPINMAXI_20926 [CAN8136536.1]
  XBPINMAXI_20927 [CAN8136537.1]
GH23
  XBPINMAXI_12940 [CAN8127002.1]
GH26
  XBPINMAXI_12374 (fragment) [CAN8126306.1]
GH27
  XBPINMAXI_18426 [CAN8133579.1]
  XBPINMAXI_14835 [CAN8129297.1]
  XBPINMAXI_17398 [CAN8132338.1]
  XBPINMAXI_13730 [CAN8127951.1]
GH30
  XBPINMAXI_12295 [CAN8126208.1]
  XBPINMAXI_12297 [CAN8126210.1]
  XBPINMAXI_12296 (fragment) [CAN8126209.1]
  XBPINMAXI_05913 [CAN8118267.1]
GH31
  XBPINMAXI_12967 [CAN8127035.1]
  XBPINMAXI_11943 [CAN8125768.1]
  XBPINMAXI_08784 [CAN8121859.1]
  XBPINMAXI_11633 [CAN8125397.1]
  XBPINMAXI_08785 [CAN8121860.1]
  XBPINMAXI_12474 [CAN8126419.1]
  XBPINMAXI_07174 [CAN8119820.1]
GH31+GH31+GH31
  XBPINMAXI_06502 [CAN8118995.1]
GH35
  XBPINMAXI_13238 [CAN8127365.1]
  XBPINMAXI_18645 [CAN8133849.1]
  XBPINMAXI_20212 [CAN8135684.1]
GH37
  XBPINMAXI_20505 [CAN8136031.1]
GH38
  XBPINMAXI_10822 [CAN8124401.1]
  XBPINMAXI_06191 [CAN8118609.1]
  XBPINMAXI_16842 [CAN8131671.1]
  XBPINMAXI_16956 (fragment) [CAN8131815.1]
  XBPINMAXI_09112 [CAN8122280.1]
  XBPINMAXI_11709 [CAN8125489.1]
GH39
  XBPINMAXI_21590 [CAN8137344.1]
GH45
  XBPINMAXI_08091 [CAN8120990.1]
  XBPINMAXI_08090 [CAN8120989.1]
GH47
  XBPINMAXI_07013 [CAN8119617.1]
  XBPINMAXI_12082 [CAN8125932.1]
GH56
  XBPINMAXI_21329 [CAN8137045.1]
GH59
  XBPINMAXI_09016 [CAN8122168.1]
GH63
  XBPINMAXI_09812 [CAN8123187.1]
GH65
  XBPINMAXI_10918 [CAN8124511.1]
  XBPINMAXI_10919 [CAN8124512.1]
GH76
  XBPINMAXI_06922 (fragment) [CAN8119507.1]
GH79
  XBPINMAXI_09522 [CAN8122838.1]
  XBPINMAXI_09521 [CAN8122836.1]
GH81
  XBPINMAXI_17761 (fragment) [CAN8132774.1]
GH84
  XBPINMAXI_08439 [CAN8121404.1]
GH86
  XBPINMAXI_14181 [CAN8128516.1]
  XBPINMAXI_21194 [CAN8136861.1]
GH99
  XBPINMAXI_06121 [CAN8118526.1]
GH114
  XBPINMAXI_16379 [CAN8131111.1]
GH116
  XBPINMAXI_06823 (fragment) [CAN8119384.1]
GH128
  XBPINMAXI_07920 [CAN8120770.1]
  XBPINMAXI_07919 [CAN8120769.1]
GH152
  XBPINMAXI_06219 [CAN8118646.1]
GHnc
  XBPINMAXI_18317 (fragment) [CAN8133450.1]
  XBPINMAXI_06923 [CAN8119508.1]
  XBPINMAXI_17608 [CAN8132593.1]
  XBPINMAXI_21775 (fragment) [CAN8137569.1]
GT1
  XBPINMAXI_19867 [CAN8135282.1]
  XBPINMAXI_19865 [CAN8135280.1]
  XBPINMAXI_19869 [CAN8135285.1]
  XBPINMAXI_19866 [CAN8135283.1]
  XBPINMAXI_11524 [CAN8125255.1]
  XBPINMAXI_20094 [CAN8135543.1]
  XBPINMAXI_19864 [CAN8135281.1]
  XBPINMAXI_19884 [CAN8135303.1]
  XBPINMAXI_19868 [CAN8135284.1]
  XBPINMAXI_13461 [CAN8127631.1]
  XBPINMAXI_08645 (fragment) [CAN8121675.1]
  XBPINMAXI_22026 [CAN8137861.1]
GT2
  XBPINMAXI_06457 [CAN8118941.1]
  XBPINMAXI_21956 [CAN8137780.1]
  XBPINMAXI_15563 [CAN8130150.1]
  XBPINMAXI_08989 [CAN8122133.1]
  XBPINMAXI_17195 [CAN8132088.1]
  XBPINMAXI_08990 (fragment) [CAN8122136.1]
  XBPINMAXI_21860 [CAN8137667.1]
  XBPINMAXI_21851 [CAN8137658.1]
  XBPINMAXI_14164 [CAN8128495.1]
GT4
  XBPINMAXI_07007 (fragment) [CAN8119610.1]
  XBPINMAXI_13417 [CAN8127579.1]
  XBPINMAXI_17796 [CAN8132820.1]
GT7
  XBPINMAXI_22170 [CAN8138029.1]
  XBPINMAXI_06120 [CAN8118525.1]
  XBPINMAXI_10752 [CAN8124315.1]
  XBPINMAXI_06147 [CAN8118557.1]
  XBPINMAXI_05886 [CAN8118232.1]
  XBPINMAXI_21916 [CAN8137733.1]
  XBPINMAXI_06583 (fragment) [CAN8119098.1]
  XBPINMAXI_06222 [CAN8118649.1]
  XBPINMAXI_12648 [CAN8126645.1]
  XBPINMAXI_12647 (fragment) [CAN8126644.1]
  XBPINMAXI_07930 [CAN8120782.1]
GT8
  XBPINMAXI_09306 [CAN8122571.1]
  XBPINMAXI_21777 (fragment) [CAN8137571.1]
  XBPINMAXI_20219 [CAN8135691.1]
  XBPINMAXI_09246 (fragment) [CAN8122464.1]
  XBPINMAXI_09248 [CAN8122468.1]
  XBPINMAXI_15362 [CAN8129914.1]
  XBPINMAXI_09249 [CAN8122469.1]
  XBPINMAXI_19095 [CAN8134389.1]
GT10
  XBPINMAXI_09702 [CAN8123054.1]
  XBPINMAXI_10397 [CAN8123887.1]
  XBPINMAXI_11819 [CAN8125622.1]
  XBPINMAXI_10450 [CAN8123954.1]
  XBPINMAXI_12742 (fragment) [CAN8126754.1]
  XBPINMAXI_14833 [CAN8129295.1]
  XBPINMAXI_12743 [CAN8126756.1]
  XBPINMAXI_17899 [CAN8132944.1]
  XBPINMAXI_14044 [CAN8128341.1]
  XBPINMAXI_06490 [CAN8118978.1]
  XBPINMAXI_11248 [CAN8124922.1]
  XBPINMAXI_21295 [CAN8137003.1]
  XBPINMAXI_16459 [CAN8131212.1]
  XBPINMAXI_20562 [CAN8136106.1]
  XBPINMAXI_07655 [CAN8120433.1]
  XBPINMAXI_09023 [CAN8122176.1]
  XBPINMAXI_14718 [CAN8129160.1]
  XBPINMAXI_14834 [CAN8129296.1]
  XBPINMAXI_05930 [CAN8118284.1]
  XBPINMAXI_10394 [CAN8123884.1]
  XBPINMAXI_21294 [CAN8137002.1]
GT11
  XBPINMAXI_09167 (fragment) [CAN8122357.1]
  XBPINMAXI_15657 [CAN8130250.1]
  XBPINMAXI_15655 [CAN8130247.1]
  XBPINMAXI_13286 [CAN8127424.1]
  XBPINMAXI_15656 [CAN8130249.1]
  XBPINMAXI_07976 [CAN8120845.1]
  XBPINMAXI_13685 [CAN8127898.1]
  XBPINMAXI_09168 [CAN8122359.1]
  XBPINMAXI_13129 [CAN8127231.1]
  XBPINMAXI_09219 [CAN8122429.1]
  XBPINMAXI_09170 [CAN8122361.1]
  XBPINMAXI_16810 [CAN8131631.1]
  XBPINMAXI_16528 [CAN8131293.1]
  XBPINMAXI_14005 [CAN8128295.1]
  XBPINMAXI_09171 (fragment) [CAN8122362.1]
  XBPINMAXI_09169 (fragment) [CAN8122360.1]
GT13
  XBPINMAXI_07974 [CAN8120841.1]
GT14
  XBPINMAXI_17952 (fragment) [CAN8133005.1]
  XBPINMAXI_12778 [CAN8126806.1]
  XBPINMAXI_07353 [CAN8120042.1]
  XBPINMAXI_06901 [CAN8119482.1]
  XBPINMAXI_18169 [CAN8133269.1]
GT16
  XBPINMAXI_09825 [CAN8123205.1]
GT18
  XBPINMAXI_22357 [CAN8138252.1]
GT21
  XBPINMAXI_17790 [CAN8132809.1]
  XBPINMAXI_07689 [CAN8120474.1]
GT22
  XBPINMAXI_09516 [CAN8122830.1]
GT23
  XBPINMAXI_11308 [CAN8124997.1]
GT24
  XBPINMAXI_08657 [CAN8121689.1]
GT25
  XBPINMAXI_13394 [CAN8127554.1]
  XBPINMAXI_12282 [CAN8126194.1]
GT27
  XBPINMAXI_07530 [CAN8120270.1]
  XBPINMAXI_07307 [CAN8119988.1]
  XBPINMAXI_20523 [CAN8136058.1]
  XBPINMAXI_LOCUS21908 (fragment) [CAN8134986.1]
GT27+CBM13
  XBPINMAXI_19214 [CAN8134529.1]
  XBPINMAXI_19266 [CAN8134587.1]
  XBPINMAXI_11040 [CAN8124666.1]
  XBPINMAXI_14100 [CAN8128412.1]
  XBPINMAXI_10376 [CAN8123865.1]
  XBPINMAXI_06826 [CAN8119388.1]
  XBPINMAXI_19287 [CAN8134610.1]
  XBPINMAXI_19642 [CAN8135030.1]
  XBPINMAXI_19490 [CAN8134851.1]
  XBPINMAXI_11489 [CAN8125213.1]
  XBPINMAXI_19605 [CAN8134985.1]
  XBPINMAXI_12550 [CAN8126513.1]
  XBPINMAXI_19649 [CAN8135039.1]
  XBPINMAXI_07137 [CAN8119773.1]
  XBPINMAXI_19267 [CAN8134588.1]
  XBPINMAXI_06827 [CAN8119389.1]
GT31
  XBPINMAXI_13550 (fragment) [CAN8127739.1]
  XBPINMAXI_20963 [CAN8136578.1]
  XBPINMAXI_14749 (fragment) [CAN8129192.1]
  XBPINMAXI_20972 (fragment) [CAN8136590.1]
  XBPINMAXI_18441 [CAN8133597.1]
  XBPINMAXI_14378 (fragment) [CAN8128764.1]
  XBPINMAXI_22011 (fragment) [CAN8137844.1]
  XBPINMAXI_14011 [CAN8128303.1]
  XBPINMAXI_09696 [CAN8123047.1]
  XBPINMAXI_11659 [CAN8125429.1]
  XBPINMAXI_18856 [CAN8134100.1]
  XBPINMAXI_21431 (fragment) [CAN8137161.1]
  XBPINMAXI_09708 [CAN8123062.1]
  XBPINMAXI_20701 (fragment) [CAN8136274.1]
  XBPINMAXI_14009 (fragment) [CAN8128301.1]
  XBPINMAXI_14343 (fragment) [CAN8128722.1]
  XBPINMAXI_21837 [CAN8137641.1]
  XBPINMAXI_14396 (fragment) [CAN8128788.1]
  XBPINMAXI_13823 [CAN8128075.1]
  XBPINMAXI_11092 [CAN8124729.1]
  XBPINMAXI_13955 (fragment) [CAN8128239.1]
  XBPINMAXI_20481 [CAN8135998.1]
  XBPINMAXI_20964 [CAN8136579.1]
  XBPINMAXI_13960 (fragment) [CAN8128244.1]
  XBPINMAXI_20595 (fragment) [CAN8136145.1]
  XBPINMAXI_20973 [CAN8136591.1]
  XBPINMAXI_12232 [CAN8126129.1]
  XBPINMAXI_08152 [CAN8121058.1]
  XBPINMAXI_20968 (fragment) [CAN8136586.1]
  XBPINMAXI_17521 [CAN8132486.1]
  XBPINMAXI_09497 [CAN8122809.1]
  XBPINMAXI_20687 [CAN8136259.1]
  XBPINMAXI_20532 [CAN8136070.1]
  XBPINMAXI_13824 [CAN8128076.1]
  XBPINMAXI_08153 (fragment) [CAN8121060.1]
  XBPINMAXI_22010 [CAN8137843.1]
  XBPINMAXI_13531 [CAN8127717.1]
  XBPINMAXI_18853 (fragment) [CAN8134096.1]
  XBPINMAXI_14748 [CAN8129191.1]
  XBPINMAXI_18954 [CAN8134220.1]
  XBPINMAXI_20593 (fragment) [CAN8136143.1]
  XBPINMAXI_21023 [CAN8136654.1]
  XBPINMAXI_20596 (fragment) [CAN8136146.1]
  XBPINMAXI_19993 [CAN8135432.1]
  XBPINMAXI_18168 [CAN8133268.1]
  XBPINMAXI_18854 [CAN8134097.1]
  XBPINMAXI_14379 [CAN8128765.1]
  XBPINMAXI_11088 [CAN8124725.1]
  XBPINMAXI_19123 (fragment) [CAN8134420.1]
  XBPINMAXI_22105 [CAN8137955.1]
  XBPINMAXI_20098 [CAN8135547.1]
  XBPINMAXI_20538 [CAN8136077.1]
  XBPINMAXI_20965 [CAN8136581.1]
  XBPINMAXI_22160 [CAN8138017.1]
  XBPINMAXI_20690 [CAN8136262.1]
  XBPINMAXI_20598 [CAN8136148.1]
  XBPINMAXI_14399 [CAN8128791.1]
  XBPINMAXI_20592 [CAN8136142.1]
  XBPINMAXI_13554 [CAN8127744.1]
GT31+GT7
  XBPINMAXI_07504 [CAN8120239.1]
  XBPINMAXI_18573 [CAN8133759.1]
GT32
  XBPINMAXI_07156 [CAN8119801.1]
  XBPINMAXI_07157 [CAN8119800.1]
  XBPINMAXI_09908 (fragment) [CAN8123302.1]
GT35
  XBPINMAXI_11677 [CAN8125449.1]
  XBPINMAXI_05686 [CAN8117981.1]
GT39
  XBPINMAXI_11787 [CAN8125581.1]
  XBPINMAXI_11401 [CAN8125105.1]
GT41
  XBPINMAXI_14809 [CAN8129265.1]
GT43
  XBPINMAXI_22320 [CAN8138208.1]
  XBPINMAXI_11461 [CAN8125180.1]
GT47+GT64
  XBPINMAXI_12101 [CAN8125959.1]
  XBPINMAXI_05517 (fragment) [CAN8117777.1]
  XBPINMAXI_11926 [CAN8125746.1]
GT49
  XBPINMAXI_22151 [CAN8138008.1]
  XBPINMAXI_22154 [CAN8138011.1]
  XBPINMAXI_22152 [CAN8138009.1]
  XBPINMAXI_13367 [CAN8127521.1]
  XBPINMAXI_22153 [CAN8138010.1]
  XBPINMAXI_11015 [CAN8124630.1]
GT50
  XBPINMAXI_17002 [CAN8131866.1]
GT54+CBM94
  XBPINMAXI_14496 [CAN8128896.1]
GT58
  XBPINMAXI_21685 (fragment) [CAN8137455.1]
GT61
  XBPINMAXI_08014 (fragment) [CAN8120896.1]
  XBPINMAXI_17012 [CAN8131877.1]
GT62
  XBPINMAXI_18458 (fragment) [CAN8133616.1]
GT65
  XBPINMAXI_12245 [CAN8126143.1]
GT66
  XBPINMAXI_12631 [CAN8126618.1]
GT68
  XBPINMAXI_15752 [CAN8130357.1]
GT77
  XBPINMAXI_17585 [CAN8132567.1]
GT92
  XBPINMAXI_16233 [CAN8130932.1]
  XBPINMAXI_09518 [CAN8122832.1]
  XBPINMAXI_16651 [CAN8131432.1]
  XBPINMAXI_16650 [CAN8131431.1]
  XBPINMAXI_16234 [CAN8130931.1]
GT98
  XBPINMAXI_19039 [CAN8134323.1]
  XBPINMAXI_07569 [CAN8120321.1]
GT105
  XBPINMAXI_07018 (fragment) [CAN8119623.1]
  XBPINMAXI_13542 [CAN8127729.1]
  XBPINMAXI_09399 [CAN8122684.1]
GT109
  XBPINMAXI_10593 [CAN8124115.1]
  XBPINMAXI_10594 [CAN8124117.1]
GT117
  XBPINMAXI_10052 [CAN8123477.1]
GT139
  XBPINMAXI_13777 [CAN8128018.1]
  XBPINMAXI_14770 [CAN8129217.1]
  XBPINMAXI_05727 (fragment) [CAN8118040.1]
  XBPINMAXI_13776 [CAN8128016.1]
GTnc
  XBPINMAXI_16211 [CAN8130907.1]
  XBPINMAXI_09448 [CAN8122744.1]
  XBPINMAXI_21063 [CAN8136704.1]
  XBPINMAXI_09789 [CAN8123159.1]
CE9
  XBPINMAXI_13482 [CAN8127662.1]
CE13
  XBPINMAXI_05827 [CAN8118165.1]
CE20
  XBPINMAXI_05866 [CAN8118209.1]
  XBPINMAXI_06281 [CAN8118717.1]
  XBPINMAXI_06098 [CAN8118490.1]
  XBPINMAXI_06097 [CAN8118487.1]
AA1
  XBPINMAXI_15867 [CAN8130501.1]
  XBPINMAXI_16785 (fragment) [CAN8131601.1]
  XBPINMAXI_19416 [CAN8134766.1]
  XBPINMAXI_06459 [CAN8118943.1]
  XBPINMAXI_17977 [CAN8133034.1]
  XBPINMAXI_12105 [CAN8125964.1]
AA3
  XBPINMAXI_16484 [CAN8131242.1]
  XBPINMAXI_06336 [CAN8118786.1]
  XBPINMAXI_17328 [CAN8132244.1]
  XBPINMAXI_13711 [CAN8127929.1]
  XBPINMAXI_06727 (fragment) [CAN8119269.1]
  XBPINMAXI_06332 [CAN8118780.1]
  XBPINMAXI_08980 [CAN8122119.1]
  XBPINMAXI_06729 [CAN8119271.1]
  XBPINMAXI_06726 (fragment) [CAN8119268.1]
  XBPINMAXI_06730 [CAN8119273.1]
  XBPINMAXI_06728 [CAN8119270.1]
AA15
  XBPINMAXI_20802 [CAN8136391.1]
  XBPINMAXI_09209 [CAN8122416.1]
  XBPINMAXI_18029 [CAN8133095.1]
  XBPINMAXI_09350 [CAN8122623.1]
  XBPINMAXI_09217 [CAN8122426.1]
  XBPINMAXI_21410 [CAN8137138.1]
  XBPINMAXI_21411 [CAN8137139.1]
  XBPINMAXI_08243 [CAN8121161.1]
  XBPINMAXI_07011 [CAN8119615.1]
  XBPINMAXI_09208 [CAN8122415.1]
  XBPINMAXI_08834 [CAN8121924.1]
  XBPINMAXI_17537 [CAN8132513.1]
  XBPINMAXI_07287 [CAN8119958.1]
  XBPINMAXI_11615 [CAN8125376.1]
  XBPINMAXI_09207 (fragment) [CAN8122413.1]
  XBPINMAXI_08137 [CAN8121042.1]
  XBPINMAXI_08136 (fragment) [CAN8121041.1]
  XBPINMAXI_13353 [CAN8127502.1]
AA15+CBM24
  XBPINMAXI_08157 [CAN8121064.1]
  XBPINMAXI_20962 [CAN8136577.1]
AA15+CBMnc+CBMnc
  XBPINMAXI_09205 [CAN8122410.1]
CBM2+GH9
  XBPINMAXI_21119 [CAN8136773.1]
  XBPINMAXI_21122 [CAN8136776.1]
  XBPINMAXI_21121 [CAN8136775.1]
  XBPINMAXI_21120 [CAN8136774.1]
CBM13
  XBPINMAXI_LOCUS21916 [CAN8135040.1]
CBM14
  XBPINMAXI_20791 [CAN8136380.1]
  XBPINMAXI_21034 [CAN8136669.1]
CBM14+CBM14
  XBPINMAXI_15847 [CAN8130479.1]
  XBPINMAXI_17370 [CAN8132301.1]
  XBPINMAXI_17357 [CAN8132283.1]
  XBPINMAXI_18377 [CAN8133521.1]
CBM20
  XBPINMAXI_18520 [CAN8133688.1]
CBM21
  XBPINMAXI_09279 [CAN8122537.1]
  XBPINMAXI_16855 [CAN8131688.1]
CBM22
  XBPINMAXI_07363 [CAN8120055.1]
CBM22+GH10
  XBPINMAXI_17906 [CAN8132951.1]
  XBPINMAXI_17514 [CAN8132476.1]
  XBPINMAXI_17665 (fragment) [CAN8132667.1]
CBM39+GH16
  XBPINMAXI_18253 [CAN8133369.1]
CBM47
  XBPINMAXI_17798 [CAN8132822.1]
  XBPINMAXI_18115 [CAN8133202.1]
  XBPINMAXI_17797 [CAN8132821.1]
  XBPINMAXI_18154 (fragment) [CAN8133252.1]
  XBPINMAXI_19734 [CAN8135136.1]
  XBPINMAXI_18114 (fragment) [CAN8133201.1]
  XBPINMAXI_18642 [CAN8133846.1]
  XBPINMAXI_13497 [CAN8127679.1]
  XBPINMAXI_18153 [CAN8133251.1]
  XBPINMAXI_19845 [CAN8135254.1]
  XBPINMAXI_18640 [CAN8133844.1]
  XBPINMAXI_18082 [CAN8133164.1]
CBM47+CBM47
  XBPINMAXI_18641 [CAN8133845.1]
CBM48
  XBPINMAXI_LOCUS13077 (fragment) [CAN8123754.1]
  XBPINMAXI_10287 [CAN8123753.1]
CBM50
  XBPINMAXI_08805 [CAN8121884.1]
CBM57
  XBPINMAXI_17523 [CAN8132489.1]
CBM63
  XBPINMAXI_07135 [CAN8119771.1]
CBMnc+GH10
  XBPINMAXI_17493 [CAN8132451.1]

The entry described above is Pinctada maxima.